A KEGG organism pathway
Organism: Penaeus chinensis (fleshy prawn) (Eukaryotes > Animals > other Arthropods > Crustaceans)
Projected from a reference pathway through KEGG orthologs, so not all of it need apply to this organism.

Reactions:
Phenylpyruvate <=> L-Phenylalanine. L-Phenylalanine + 2-Oxoglutarate <=> Phenylpyruvate + L-Glutamate (R00694, EC 2.6.1.1, 2.6.1.5). Catalysed by tyrosine aminotransferase: 125044637; aspartate aminotransferase, cytoplasmic: Got1 (125031520); aspartate aminotransferase, mitochondrial: Got2 (125042501).
Phenylpyruvate => 2-Hydroxyphenylacetate. Phenylpyruvate + Oxygen <=> 2-Hydroxyphenylacetate + CO2 (R01372, EC 1.13.11.27). Catalysed by 4-hydroxyphenylpyruvate dioxygenase: 125036097.
Phenylacetaldehyde <=> Phenylacetic acid. Phenylacetaldehyde + NAD+ + H2O <=> Phenylacetic acid + NADH + H+ (R02536, EC 1.2.1.5). Catalysed by aldehyde dehydrogenase (NAD(P)+): 125029556, 125031807, 125036515.
Phenylacetaldehyde <=> Phenylacetic acid. Phenylacetaldehyde + NADP+ + H2O <=> Phenylacetic acid + NADPH + H+ (R02537, EC 1.2.1.5). Catalysed by aldehyde dehydrogenase (NAD(P)+): 125029556, 125031807, 125036515.
Phenylpyruvate <=> 2-Hydroxy-3-phenylpropenoate (R01378, EC 5.3.2.1). Catalysed by phenylpyruvate tautomerase: 125029606.
L-Phenylalanine => Phenethylamine. L-Phenylalanine <=> Phenethylamine + CO2 (R00699, EC 4.1.1.28). Catalysed by aromatic-L-amino-acid/L-tryptophan decarboxylase: 125031311.
Phenethylamine <=> Phenylacetaldehyde. Phenethylamine + Oxygen + H2O <=> Phenylacetaldehyde + Ammonia + Hydrogen peroxide (R02613, EC 1.4.3.4). Catalysed by monoamine oxidase: 125047895.
L-Phenylalanine => L-Tyrosine. Tetrahydrobiopterin + L-Phenylalanine + Oxygen <=> Dihydrobiopterin + L-Tyrosine + H2O (R01795, EC 1.14.16.1). Catalysed by phenylalanine-4-hydroxylase: 125027909.

This pathway is Phenylalanine metabolism - Penaeus chinensis (fleshy prawn).
KEGG pathway pchn00360
Class: Metabolism > Amino acid metabolism
